# Protein homeostasis > autophagy > initiation complex > multifunctional scaffold component ATG11

Organism: Asparagus officinalis
Source: MapMan bin assignment (PLAZA 5.0)

Genes assigned to this bin (1):
- evm.TU.AsparagusV1_05.3421.V1.1

Identifier: 19.3.1.3
Parent bin: Protein homeostasis > autophagy > initiation complex
